Membrane bioenergetics in Bacillus filamentosus SGD 14
Subsystem of EMBL GEMs Bacillus filamentosus SGD 14, a genome-scale metabolic model of Bacillus filamentosus SGD 14. It holds 5 reactions and 14 genes.
The model file names no subsystems; reactions are grouped by the subsystem or pathway that their identifiers have in BiGG, VMH, KEGG or MetaCyc, so a group may be only a fragment of its pathway.

- FMN + H+ + Nicotinamide adenine dinucleotide phosphate - reduced -> Nicotinamide adenine dinucleotide phosphate + Flavin mononucleotide reduced in the cytosol. FMN reductase  NADPH dependent, encoded by nfsA.
- 2 H+ [cytosol] + 0.5 O2 [cytosol] + Menaquinol 7 [cytosol] -> H2O [cytosol] + 2 H+ [extracellular space] + Menaquinone 7 [cytosol]. Menaquinol oxidase  71 protons, encoded by (B1B01_RS02270 and cydB) or (B1B01_RS00145 and B1B01_RS00140).
- H+ + Nicotinamide adenine dinucleotide - reduced + Menaquinone 7 -> Nicotinamide adenine dinucleotide + Menaquinol 7 in the cytosol. NADH dehydrogenase  Menaquinone 7  no proton, encoded by B1B01_RS17950 or B1B01_RS17910 or B1B01_RS17975.
- 4 H+ [cytosol] + 0.5 O2 [cytosol] + Menaquinol 7 [cytosol] -> H2O [cytosol] + 4 H+ [extracellular space] + Menaquinone 7 [cytosol]. Menauinol oxidase  72 protons, encoded by qoxB and qoxA and qoxC and qoxD.
- 2 H+ [cytosol] + Nitrate [cytosol] + Menaquinol 7 [cytosol] -> H2O [cytosol] + Nitrite [cytosol] + 2 H+ [extracellular space] + Menaquinone 7 [cytosol]. Nitrate reductase, encoded by nasC and nirB.